Fatty acid elongation in Nocardioides sp. JS614
Subsystem of KBase model GCF_000015265.1, a genome-scale metabolic model of Nocardioides sp. JS614. It holds 17 reactions and 33 genes.
The model file names no subsystems; reactions are grouped by the subsystem or pathway that their identifiers have in BiGG, VMH, KEGG or MetaCyc, so a group may be only a fragment of its pathway.

1. (S)-3-Hydroxyhexadecanoyl-CoA:NAD+ oxidoreductase (rxn03239_c0), EC 1.1.1.211, 1.1.1.35
   NAD + (S)-3-Hydroxyhexadecanoyl-CoA <-> NADH + H+ + 3-Oxopalmitoyl-CoA  (cytosol)
   Genes: NOCA_RS20880 and NOCA_RS22080 and NOCA_RS23210 and NOCA_RS05775 and NOCA_RS15930 and NOCA_RS24555 and NOCA_RS23705
   KEGG R04737

2. myristoyl-CoA:acetylCoA C-myristoyltransferase (rxn02804_c0), EC 2.3.1.155, 2.3.1.16
   Acetyl-CoA + Myristoyl-CoA <-> CoA + 3-Oxopalmitoyl-CoA  (cytosol)
   Genes: NOCA_RS15335 and NOCA_RS10510 and NOCA_RS22425 and NOCA_RS22370 and NOCA_RS06570 and NOCA_RS10670 and NOCA_RS08355 and NOCA_RS15895 and NOCA_RS24560
   KEGG R03991

3. Hexanoyl-CoA:acetyl-CoA C-acyltransferase (rxn03248_c0), EC 2.3.1.16
   Acetyl-CoA + Hexanoyl-CoA <-> CoA + 3-Oxooctanoyl-CoA  (cytosol)
   Genes: NOCA_RS15335 and NOCA_RS10510 and NOCA_RS22425 and NOCA_RS22370 and NOCA_RS06570 and NOCA_RS10670 and NOCA_RS08355 and NOCA_RS15895 and NOCA_RS24560
   KEGG R04747

4. (S)-Hydroxyoctanoyl-CoA:NAD+ oxidoreductase (rxn03246_c0), EC 1.1.1.211, 1.1.1.35
   NAD + (S)-Hydroxyoctanoyl-CoA <-> NADH + H+ + 3-Oxooctanoyl-CoA  (cytosol)
   Genes: NOCA_RS20880 and NOCA_RS22080 and NOCA_RS23210 and NOCA_RS05775 and NOCA_RS15930 and NOCA_RS24555 and NOCA_RS23705
   KEGG R04745

5. (S)-Hydroxydecanoyl-CoA hydro-lyase (rxn03245_c0), EC 4.2.1.17, 4.2.1.74
   (S)-Hydroxydecanoyl-CoA <-> H2O + (2E)-Decenoyl-CoA  (cytosol)
   Genes: NOCA_RS22265 and NOCA_RS07985 and NOCA_RS07510 and NOCA_RS22420 and NOCA_RS05755 and NOCA_RS10590 and NOCA_RS12380 and NOCA_RS10815 and NOCA_RS22250 and NOCA_RS15295 and NOCA_RS05485 and NOCA_RS05530 and NOCA_RS02860 and NOCA_RS22410 and NOCA_RS15930 and NOCA_RS14470 and NOCA_RS09110 and NOCA_RS08470
   KEGG R04744

6. (S)-3-Hydroxydodecanoyl-CoA hydro-lyase (rxn02911_c0), EC 4.2.1.17, 4.2.1.74
   (S)-3-Hydroxydodecanoyl-CoA <-> H2O + (2E)-Dodecenoyl-CoA  (cytosol)
   Genes: NOCA_RS22265 and NOCA_RS22420 and NOCA_RS07985 and NOCA_RS07510 and NOCA_RS05755 and NOCA_RS10590 and NOCA_RS12380 and NOCA_RS05485 and NOCA_RS10815 and NOCA_RS22250 and NOCA_RS05530 and NOCA_RS15295 and NOCA_RS02860 and NOCA_RS22410 and NOCA_RS15930 and NOCA_RS14470 and NOCA_RS09110 and NOCA_RS08470
   KEGG R04170

7. (S)-3-Hydroxytetradecanoyl-CoA:NAD+ oxidoreductase (rxn06777_c0), EC 1.1.1.211, 1.1.1.35
   NAD + (S)-3-Hydroxytetradecanoyl-CoA <-> NADH + H+ + 3-Oxotetradecanoyl-CoA  (cytosol)
   Genes: NOCA_RS20880 and NOCA_RS22080 and NOCA_RS23210 and NOCA_RS05775 and NOCA_RS15930 and NOCA_RS24555 and NOCA_RS23705
   KEGG R04739

8. Lauroyl-CoA:acetyl-CoA C-acyltransferase (rxn06510_c0), EC 2.3.1.16
   Acetyl-CoA + Lauroyl-CoA <-> CoA + 3-Oxotetradecanoyl-CoA  (cytosol)
   Genes: NOCA_RS15335 and NOCA_RS10510 and NOCA_RS22425 and NOCA_RS22370 and NOCA_RS06570 and NOCA_RS10670 and NOCA_RS08355 and NOCA_RS15895 and NOCA_RS24560
   KEGG R03858

9. (S)-3-Hydroxyhexadecanoyl-CoA hydro-lyase (rxn03240_c0), EC 4.2.1.17, 4.2.1.74
   (S)-3-Hydroxyhexadecanoyl-CoA <-> H2O + (2E)-Hexadecenoyl-CoA  (cytosol)
   Genes: NOCA_RS22265 and NOCA_RS22420 and NOCA_RS07985 and NOCA_RS07510 and NOCA_RS05755 and NOCA_RS10590 and NOCA_RS12380 and NOCA_RS05485 and NOCA_RS22250 and NOCA_RS15295 and NOCA_RS05530 and NOCA_RS10815 and NOCA_RS02860 and NOCA_RS22410 and NOCA_RS15930 and NOCA_RS14470 and NOCA_RS09110 and NOCA_RS08470
   KEGG R04738

10. (S)-Hydroxydecanoyl-CoA:NAD+ oxidoreductase (rxn03244_c0), EC 1.1.1.211, 1.1.1.35
   NAD + (S)-Hydroxydecanoyl-CoA <-> NADH + H+ + 3-Oxodecanoyl-CoA  (cytosol)
   Genes: NOCA_RS20880 and NOCA_RS22080 and NOCA_RS23210 and NOCA_RS05775 and NOCA_RS15930 and NOCA_RS24555 and NOCA_RS23705
   KEGG R04743

11. Octanoyl-CoA:acetyl-CoA C-acyltransferase (rxn02680_c0), EC 2.3.1.16
   Acetyl-CoA + Octanoyl-CoA <-> CoA + 3-Oxodecanoyl-CoA  (cytosol)
   Genes: NOCA_RS15335 and NOCA_RS10510 and NOCA_RS22425 and NOCA_RS22370 and NOCA_RS06570 and NOCA_RS10670 and NOCA_RS08355 and NOCA_RS15895 and NOCA_RS24560
   KEGG R03778

12. (S)-Hydroxyoctanoyl-CoA hydro-lyase (rxn03247_c0), EC 4.2.1.17, 4.2.1.74
   (S)-Hydroxyoctanoyl-CoA <-> H2O + (2E)-Octenoyl-CoA  (cytosol)
   Genes: NOCA_RS22265 and NOCA_RS22420 and NOCA_RS07985 and NOCA_RS07510 and NOCA_RS05755 and NOCA_RS10590 and NOCA_RS12380 and NOCA_RS10815 and NOCA_RS22250 and NOCA_RS15295 and NOCA_RS05530 and NOCA_RS05485 and NOCA_RS02860 and NOCA_RS22410 and NOCA_RS15930 and NOCA_RS14470 and NOCA_RS09110 and NOCA_RS08470
   KEGG R04746

13. Decanoyl-CoA:acetyl-CoA C-acyltransferase (rxn03243_c0), EC 2.3.1.16
   Acetyl-CoA + Decanoyl-CoA <-> CoA + 3-Oxododecanoyl-CoA  (cytosol)
   Genes: NOCA_RS15335 and NOCA_RS10510 and NOCA_RS22425 and NOCA_RS22370 and NOCA_RS06570 and NOCA_RS10670 and NOCA_RS08355 and NOCA_RS15895 and NOCA_RS24560
   KEGG R04742

14. (S)-3-Hydroxydodecanoyl-CoA:NAD+ oxidoreductase (rxn03242_c0), EC 1.1.1.211, 1.1.1.35
   NAD + (S)-3-Hydroxydodecanoyl-CoA <-> NADH + H+ + 3-Oxododecanoyl-CoA  (cytosol)
   Genes: NOCA_RS20880 and NOCA_RS22080 and NOCA_RS23210 and NOCA_RS05775 and NOCA_RS15930 and NOCA_RS24555 and NOCA_RS23705
   KEGG R04741

15. (S)-Hydroxyhexanoyl-CoA:NAD+ oxidoreductase (rxn03249_c0), EC 1.1.1.211, 1.1.1.35
   NAD + (S)-Hydroxyhexanoyl-CoA <-> NADH + H+ + 3-Oxohexanoyl-CoA  (cytosol)
   Genes: NOCA_RS20880 and NOCA_RS15930 and NOCA_RS22080 and NOCA_RS23210 and NOCA_RS05775 and NOCA_RS24555 and NOCA_RS23705
   KEGG R04748

16. butanoyl-CoA:acetyl-CoA C-butanoyltransferase (rxn00874_c0), EC 2.3.1.16, 2.3.1.9
   Acetyl-CoA + Butyryl-CoA <-> CoA + 3-Oxohexanoyl-CoA  (cytosol)
   Genes: (NOCA_RS15335 and NOCA_RS10510 and NOCA_RS22425 and NOCA_RS22370 and NOCA_RS06570 and NOCA_RS10670 and NOCA_RS08355 and NOCA_RS15895 and NOCA_RS24560) or (NOCA_RS10510 and NOCA_RS22425 and NOCA_RS06570 and NOCA_RS10670 and NOCA_RS08355 and NOCA_RS15895 and NOCA_RS24560)
   KEGG R01177

17. (S)-3-Hydroxytetradecanoyl-CoA hydro-lyase (rxn03241_c0), EC 4.2.1.17, 4.2.1.74
   (S)-3-Hydroxytetradecanoyl-CoA <-> H2O + (2E)-Tetradecenoyl-CoA  (cytosol)
   Genes: NOCA_RS22265 and NOCA_RS22420 and NOCA_RS07985 and NOCA_RS07510 and NOCA_RS05755 and NOCA_RS10590 and NOCA_RS12380 and NOCA_RS10815 and NOCA_RS22250 and NOCA_RS15295 and NOCA_RS05530 and NOCA_RS05485 and NOCA_RS02860 and NOCA_RS22410 and NOCA_RS15930 and NOCA_RS14470 and NOCA_RS09110 and NOCA_RS08470
   KEGG R04740